A KEGG organism pathway
Organism: Halomonas alkalicola (Prokaryotes > Bacteria > other Gammaproteobacteria > Halomonas)
Derived from the reference map by orthology, which does not show that the pathway is active here.

Reaction sequence 1:
1. Acetyl-CoA + Oxaloacetate <=> Citrate. Citrate + CoA <=> Acetyl-CoA + H2O + Oxaloacetate (R00351, EC 2.3.3.1). Catalysed by citrate synthase: gltA (B6N23_05090).
2. Citrate <=> cis-Aconitate. Citrate <=> cis-Aconitate + H2O (R01325, EC 4.2.1.3). Catalysed by aconitate hydratase: acnA (B6N23_12145); aconitate hydratase 2 / 2-methylisocitrate dehydratase: acnB (B6N23_03315).
3. cis-Aconitate <=> Isocitrate. Isocitrate <=> cis-Aconitate + H2O (R01900, EC 4.2.1.3). Catalysed by aconitate hydratase: acnA; aconitate hydratase 2 / 2-methylisocitrate dehydratase: acnB.
4. Isocitrate => Glyoxylate. Isocitrate <=> Succinate + Glyoxylate (R00479, EC 4.1.3.1). Catalysed by isocitrate/methylisocitrate lyase: B6N23_04960.
5. Acetyl-CoA + Glyoxylate <=> (S)-Malate. (S)-Malate + CoA <=> Acetyl-CoA + H2O + Glyoxylate (R00472, EC 2.3.3.9). Catalysed by malate synthase: B6N23_09485.
6. (S)-Malate <=> Oxaloacetate. (S)-Malate + NAD+ <=> Oxaloacetate + NADH + H+ (R00342, EC 1.1.1.37). Catalysed by malate dehydrogenase: B6N23_14360.

Further reactions:
- Acetyl-CoA => Acetoacetyl-CoA. 2 Acetyl-CoA <=> CoA + Acetoacetyl-CoA (R00238, EC 2.3.1.9). Catalysed by acetyl-CoA C-acetyltransferase: B6N23_06095, B6N23_09100, bktB (B6N23_11005), B6N23_16120.
- Acetoacetyl-CoA => (R)-3-Hydroxybutanoyl-CoA. (R)-3-Hydroxybutanoyl-CoA + NADP+ <=> Acetoacetyl-CoA + NADPH + H+ (R01977, EC 1.1.1.36). Catalysed by acetoacetyl-CoA reductase: phbB (B6N23_08005).
- 2-Phosphoglycolate => Glycolate. 2-Phosphoglycolate + H2O <=> Glycolate + Orthophosphate (R01334, EC 3.1.3.18). Catalysed by phosphoglycolate phosphatase: B6N23_03790, gph (B6N23_15105).
- Glycolate + Oxygen <=> Glyoxylate + Hydrogen peroxide (R00475, EC 1.1.3.15). Catalysed by glycolate dehydrogenase FAD-linked subunit: glcD (B6N23_13525); glycolate dehydrogenase FAD-binding subunit: glcE (B6N23_13520); glycolate dehydrogenase iron-sulfur subunit: glcF (B6N23_13515).
- Glycine => L-Serine. 5,10-Methylenetetrahydrofolate + Glycine + H2O <=> Tetrahydrofolate + L-Serine (R00945, EC 2.1.2.1). Catalysed by glycine hydroxymethyltransferase: glyA (B6N23_10850), glyA (B6N23_14170).
- Hydroxypyruvate => D-Glycerate. D-Glycerate + NAD+ <=> Hydroxypyruvate + NADH + H+ (R01388, EC 1.1.1.29, 1.1.1.81). Catalysed by glycerate dehydrogenase: B6N23_00900; glyoxylate/hydroxypyruvate reductase: B6N23_13810.
- Hydroxypyruvate => D-Glycerate. D-Glycerate + NADP+ <=> Hydroxypyruvate + NADPH + H+ (R01392, EC 1.1.1.79, 1.1.1.81). Catalysed by glyoxylate/hydroxypyruvate reductase: B6N23_13810.
- Glycine => Ammonia. Glycine + Tetrahydrofolate + NAD+ <=> 5,10-Methylenetetrahydrofolate + Ammonia + CO2 + NADH + H+ (R01221, EC 1.4.1.27). Catalysed by glycine cleavage system P protein (glycine dehydrogenase): gcvP (B6N23_01080); glycine cleavage system T protein (aminomethyltransferase): gcvT (B6N23_01065); glycine cleavage system H protein: gcvH (B6N23_01075).
- Glyoxylate => 2-Hydroxy-3-oxopropanoate. 2 Glyoxylate <=> 2-Hydroxy-3-oxopropanoate + CO2 (R00013, EC 4.1.1.47). Catalysed by tartronate-semialdehyde synthase: gcl (B6N23_13595).
- Formate <=> CO2. Formate + NAD+ <=> H+ + CO2 + NADH (R00519, EC 1.17.1.9). Catalysed by formate dehydrogenase major subunit: B6N23_06385; formate dehydrogenase iron-sulfur subunit: fdh3B (B6N23_00495); formate dehydrogenase subunit gamma: B6N23_00490; formate dehydrogenase beta subunit: B6N23_06390.
- Glycolate <=> Glyoxylate. Glycolate + NADP+ <=> Glyoxylate + NADPH + H+ (R00465, EC 1.1.1.79). Catalysed by glyoxylate/hydroxypyruvate reductase: B6N23_13810.
- Glycolate => Glyoxylate. Glycolate + Acceptor <=> Glyoxylate + Reduced acceptor (R00476, EC 1.1.99.14). Catalysed by glycolate dehydrogenase FAD-linked subunit: glcD; glycolate dehydrogenase FAD-binding subunit: glcE; glycolate dehydrogenase iron-sulfur subunit: glcF.
- Glycolate <=> Glyoxylate. Glycolate + NAD+ <=> Glyoxylate + NADH + H+ (R00717, EC 1.1.1.29). Catalysed by glycerate dehydrogenase: B6N23_00900.
- L-Glutamate => L-Glutamine. ATP + L-Glutamate + Ammonia <=> ADP + Orthophosphate + L-Glutamine (R00253, EC 6.3.1.2). Catalysed by glutamine synthetase: B6N23_04655, B6N23_04690, glnA (B6N23_11235), B6N23_13400.
- Hydroxypyruvate <=> 2-Hydroxy-3-oxopropanoate (R01394, EC 5.3.1.22). Catalysed by hydroxypyruvate isomerase: hyi (B6N23_13600).
- D-Glycerate <=> 2-Hydroxy-3-oxopropanoate. D-Glycerate + NAD+ <=> 2-Hydroxy-3-oxopropanoate + NADH + H+ (R01745, EC 1.1.1.60). Catalysed by 2-hydroxy-3-oxopropionate reductase: B6N23_13605.
- D-Glycerate <=> 2-Hydroxy-3-oxopropanoate. D-Glycerate + NADP+ <=> 2-Hydroxy-3-oxopropanoate + NADPH + H+ (R01747, EC 1.1.1.60). Catalysed by 2-hydroxy-3-oxopropionate reductase: B6N23_13605.
- D-Glycerate => 2-Phospho-D-glycerate. D-Glycerate + ATP <=> 2-Phospho-D-glycerate + ADP (R08572, EC 2.7.1.165). Catalysed by glycerate 2-kinase: B6N23_08185; glycerate 2-kinase: B6N23_13610.
- Acetate => Acetyl-CoA. ATP + Acetate + CoA <=> AMP + Diphosphate + Acetyl-CoA (R00235, EC 6.2.1.1). Catalysed by acetyl-CoA synthetase: B6N23_16130.
- 4-Hydroxy-2-oxoglutarate <=> Pyruvate + Glyoxylate (R00470, EC 4.1.3.42). Catalysed by 2-dehydro-3-deoxyphosphogluconate aldolase / (4S)-4-hydroxy-2-oxoglutarate aldolase: B6N23_13950.
- N-Formylderivatives => Formate. 10-Formyltetrahydrofolate + H2O <=> Formate + Tetrahydrofolate (R00944, EC 3.5.1.10). Catalysed by formyltetrahydrofolate deformylase: purU (B6N23_10880), purU (B6N23_16850).
- meso-Tartaric acid <=> 2-Hydroxy-3-oxosuccinate. meso-Tartaric acid + NAD+ <=> 2-Hydroxy-3-oxosuccinate + NADH + H+ (R02545, EC 1.1.1.93). Catalysed by tartrate dehydrogenase/decarboxylase / D-malate dehydrogenase: B6N23_13485.
- (R,R)-Tartaric acid <=> 2-Hydroxy-3-oxosuccinate. (R,R)-Tartaric acid + NAD+ <=> 2-Hydroxy-3-oxosuccinate + NADH + H+ (R06180, EC 1.1.1.93). Catalysed by tartrate dehydrogenase/decarboxylase / D-malate dehydrogenase: B6N23_13485.

Compounds on the reference map, across all species:
Oxygen; CO2; Ammonia; Pyruvate; Acetyl-CoA; L-Glutamate; 2-Oxoglutarate; Hydrogen peroxide; Acetate; Oxaloacetate; Glycine; Succinate; Glyoxylate; Formate; L-Glutamine; L-Serine; Succinyl-CoA; Propanoyl-CoA; Glycerone phosphate; Butanoyl-CoA; (S)-Malate; Citrate; Glycolate; Hydroxypyruvate; 3-Phospho-D-glycerate; Oxalate; D-Glycerate; Glycolaldehyde; Isocitrate; Oxalyl-CoA; Acetoacetyl-CoA; cis-Aconitate; meso-Tartaric acid; 2-Phospho-D-glycerate; (S)-Methylmalonyl-CoA; Formyl-CoA; Crotonoyl-CoA; Pentanoyl-CoA; (R,R)-Tartaric acid; Dihydroxyfumarate; 2-Phosphoglycolate; 4-Hydroxy-2-oxoglutarate; 2-Hydroxy-3-oxopropanoate; D-Ribulose 1,5-bisphosphate; (R)-Methylmalonyl-CoA; Ethylene glycol; Mesaconate; 3-Ethylmalate; 3-Oxalomalate; 3-Propylmalate; Formyl phosphate; 2-Hydroxy-3-oxoadipate; 2-Hydroxy-3-oxosuccinate; trans-2,3-Epoxysuccinate; (R)-3-Hydroxybutanoyl-CoA; L-threo-3-Methylaspartate; L-Malyl-CoA; L-erythro-3-Methylmalyl-CoA; 2-Methylfumaryl-CoA; N-Formylderivatives; (2S)-Ethylmalonyl-CoA; (2S)-Methylsuccinyl-CoA; (2R)-Ethylmalonyl-CoA; D-Ribulose 1-phosphate

The pathway described above: Glyoxylate and dicarboxylate metabolism - Halomonas alkalicola
KEGG pathway halw00630
Class: Metabolism > Carbohydrate metabolism

Modules complete in this genome:
- Glyoxylate cycle (M00012)

Related pathways:
- Glycolysis / Gluconeogenesis; Citrate cycle (TCA cycle); Pentose phosphate pathway; Ascorbate and aldarate metabolism; Fatty acid degradation; Purine metabolism; Alanine, aspartate and glutamate metabolism; Glycine, serine and threonine metabolism; Pyruvate metabolism; Carbon fixation by Calvin cycle; Vitamin B6 metabolism; Nitrogen metabolism
